RNA polymerase in Acetivibrio thermocellus ATCC 27405

Genome GCF_000015865.1 (Clostridia); 7 of 16 orthologous groups present.

- RpoA, DNA-directed RNA polymerase, alpha subunit/40 kD subunit (COG0202): CTHE_RS15295 (WP_020457961.1, 315 aa)
- RpoB, DNA-directed RNA polymerase, beta subunit/140 kD subunit (COG0085): CTHE_RS14225 (WP_020457900.1, 1250 aa)
- RpoC, DNA-directed RNA polymerase, beta' subunit/160 kD subunit (COG0086): CTHE_RS14230 (WP_020457901.1, 1165 aa)
- RpoD, DNA-directed RNA polymerase, sigma subunit (sigma70/sigma32) (COG0568): CTHE_RS04635 (WP_011837924.1, 358 aa)
- RpoE, DNA-directed RNA polymerase specialized sigma subunit, sigma24 family (COG1595): CTHE_RS00385 (WP_003512031.1, 56 aa), CTHE_RS04600 (WP_003520925.1, 220 aa), CTHE_RS07455 (WP_003519189.1, 167 aa), CTHE_RS07610 (WP_003517830.1, 205 aa), CTHE_RS09375 (WP_003515819.1, 179 aa), CTHE_RS10695 (WP_003514120.1, 214 aa), CTHE_RS13280 (WP_003513078.1, 193 aa), CTHE_RS14260 (WP_003514311.1, 184 aa), CTHE_RS15615 (WP_003514918.1, 174 aa)
- RpoZ, DNA-directed RNA polymerase, subunit K/omega (COG1758): CTHE_RS06820 (WP_003517000.1, 78 aa)
- FliA, DNA-directed RNA polymerase specialized sigma subunit (COG1191): CTHE_RS00305 (WP_011837745.1, 256 aa), CTHE_RS01395 (WP_003512418.1, 265 aa), CTHE_RS01635 (WP_003512514.1, 249 aa), CTHE_RS02095 (WP_003521157.1, 274 aa), CTHE_RS02560 (WP_257204045.1, 218 aa), CTHE_RS06605 (WP_003517500.1, 245 aa), CTHE_RS11010 (WP_003514231.1, 253 aa), CTHE_RS13165 (WP_020457849.1, 235 aa), CTHE_RS15115 (WP_003514612.1, 252 aa), CTHE_RS15510 (WP_003514757.1, 254 aa)
Not found in this genome: RpoE (COG3343), RpoEps (COG5503), RpoF (COG1460), RpoN (COG1508), RPB5 (COG2012), RPB7 (COG1095), RPB9 (COG1594), RPB11 (COG1761), RPC10 (COG1996)
